Organism: Chitinilyticum piscinae. Proteins placed by automatic annotation (unreviewed entries).

Sub-pathway: D-fructose 6-phosphate from N-acetylneuraminate
Step 5 of 5: glucosamine-6-phosphate deaminase (EC 3.5.99.6). Genes: nagB (INR99_08905, A0A8J7G012)
  alpha-D-glucosamine 6-phosphate + H2O = beta-D-fructose 6-phosphate + NH4(+) [RHEA:12172]

Pathway: N-acetylneuraminate degradation (amino-sugar metabolism) in Chitinilyticum piscinae.
